Pathway: Mycolic acid biosynthesis - Leucobacter rhizosphaerae
KEGG pathway lrp00074
Organism: Leucobacter rhizosphaerae (Prokaryotes > Bacteria > Actinomycetota > Leucobacter)
The steps and any description are KEGG's general ones. This genome's genes are matched to them by orthology.
Class: Metabolism > Lipid metabolism

Reactions:
* Acetyl-CoA => Malonyl-CoA. ATP + Acetyl-CoA + HCO3- <=> ADP + Orthophosphate + Malonyl-CoA (R00742, EC 6.4.1.2). Catalysed by acetyl-CoA/propionyl-CoA/long-chain acyl-CoA carboxylase, biotin carboxylase, biotin carboxyl carrier protein: MUN76_07410.
* Malonyl-CoA + Acyl-carrier protein => Malonyl-[acyl-carrier protein]. Malonyl-CoA + Acyl-carrier protein <=> CoA + Malonyl-[acyl-carrier protein] (R01626, EC 2.3.1.39). Catalysed by [acyl-carrier-protein] S-malonyltransferase: MUN76_02445.
* Very-long-chain acyl-CoA => Very-long-chain alpha-carboxyacyl-CoA. ATP + Very-long-chain acyl-CoA + HCO3- <=> ADP + Orthophosphate + Very-long-chain alpha-carboxyacyl-CoA (R13256, EC 6.4.1.-). Catalysed by acetyl-CoA/propionyl-CoA/long-chain acyl-CoA carboxylase, biotin carboxylase, biotin carboxyl carrier protein: MUN76_07410; propionyl-CoA/long-chain acyl-CoA carboxylase carboxyl transferase subunit: MUN76_07290.
* Apo-[acyl-carrier protein] => Acyl-carrier protein. CoA + Apo-[acyl-carrier protein] <=> Adenosine 3',5'-bisphosphate + Acyl-carrier protein (R01625, EC 2.7.8.7). Catalysed by holo-[acyl-carrier protein] synthase: MUN76_05095.

Other genes on the map:
* MUN76_02435: acyl carrier protein [K02078]
